Butanoate metabolism in Tepidanaerobacter syntrophicus

Class: Lipid metabolism. Proteins placed by automatic annotation (unreviewed entries).

Member. Genes: TSYNT_8156 (A0A0U9HHQ3)
  butanoate + acetyl-CoA = butanoyl-CoA + acetate [RHEA:30071]
Other members. Genes: TSYNT_988 (A0A0U9HP12)
